Protein lipoylation via endogenous pathway in Mycolicibacterium frederiksbergense

Class: Protein modification. Proteins placed by automatic annotation (unreviewed entries).

Sub-pathway: protein N(6)-(lipoyl)lysine from octanoyl-[acyl-carrier-protein]
Step 1 of 2: lipoyl(octanoyl) transferase (EC 2.3.1.181). Genes: lipB (EXE63_26685, A0A6H0S9N4)
  octanoyl-[ACP] + L-lysyl-[protein] = N(6)-octanoyl-L-lysyl-[protein] + holo-[ACP] + H(+) [RHEA:17665]
Step 2 of 2: lipoyl synthase (EC 2.8.1.8). Genes: lipA (EXE63_26680, A0A6H0SDH4)
  [[Fe-S] cluster scaffold protein carrying a second [4Fe-4S](2+) cluster] + N(6)-octanoyl-L-lysyl-[protein] + 2 oxidized [2Fe-2S]-[ferredoxin] + 2 S-adenosyl-L-methionine + 4 H(+) = [[Fe-S] cluster scaffold protein] + N(6)-[(R)-dihydrolipoyl]-L-lysyl-[protein] + 4 Fe(3+) + 2 hydrogen sulfide + 2 5'-deoxyadenosine + 2 L-methionine + 2 reduced [2Fe-2S]-[ferredoxin] [RHEA:16585]
